DTTP biosynthesis in Photobacterium aquae

Class: Pyrimidine metabolism. Proteins placed by automatic annotation (unreviewed entries).

Member: thymidylate synthase (EC 2.1.1.45). Genes: thyA (ABT56_14870, A0A0J1GXM3)
  dUMP + (6R)-5,10-methylene-5,6,7,8-tetrahydrofolate = 7,8-dihydrofolate + dTMP [RHEA:12104]
